microRNA family: miR-877-5p (seed UAGAGGA)
Species: Mus musculus
Database: TargetScanHuman 8.0
Description: Members: mmu-miR-877-5p GUAGAGGAGAUGGCGCAGGG
Method: default predictions from seed matches in 3' UTRs; a lower score predicts stronger repression; sites lie in this species' sequence aligned to the human 3' UTR, and genes are matched by the human symbol

Cumulative weighted context++ score -0.4 or lower (2):
- Polh (polymerase (DNA directed), eta (RAD 30 related))
- Hand2 (heart and neural crest derivatives expressed 2)

Score from -0.4 to -0.2 (16):
Arhgap19 Clcn6 Cyp46a1 Elovl4 Fxr2 Hoxb8 Il1rapl1 Isl1 Ncor1 Opcml Padi1 Pakap Slco3a1 Tceanc2 Ylpm1 Zc3h6

Score weaker than -0.2, or not scored (49):
- Aak1 (AP2 associated kinase 1)
- Ankfy1 (ankyrin repeat and FYVE domain containing 1)
- Arhgap36 (Rho GTPase activating protein 36)
- Atxn1l (ataxin 1-like)
- Baz2b (bromodomain adjacent to zinc finger domain, 2B)
- Capn7 (calpain 7)
- Cbfa2t3 (CBFA2/RUNX1 translocation partner 3)
- Cdkn1b (cyclin dependent kinase inhibitor 1B)
- Col6a3 (collagen, type VI, alpha 3)
- Csnk1g3 (casein kinase 1, gamma 3)
- Dnmt3a (DNA methyltransferase 3A)
- Elf1 (E74 like ETS transcription factor 1)
- Eloa (elongin A)
- Fkbp5 (FK506 binding protein 5)
- Foxp4 (forkhead box P4)
- Igf2bp2 (insulin-like growth factor 2 mRNA binding protein 2)
- Ino80 (INO80 complex subunit)
- Kat7 (K(lysine) acetyltransferase 7)
- Katnbl1 (katanin p80 subunit B like 1)
- Kcnc3 (potassium voltage gated channel, Shaw-related subfamily, member 3)
- Kdm5c (lysine demethylase 5C)
- Mtdh (metadherin)
- Nebl (nebulette)
- Nmnat2 (nicotinamide nucleotide adenylyltransferase 2)
- Nr4a3 (nuclear receptor subfamily 4, group A, member 3)
- Nrk (Nik related kinase)
- Prdm4 (PR domain containing 4)
- Rnf152 (ring finger protein 152)
- Sbno1 (strawberry notch 1)
- Scn3a (sodium channel, voltage-gated, type III, alpha)
- Sesn3 (sestrin 3)
- Shisa9 (shisa family member 9)
- Skil (SKI-like proto-oncogene)
- Slc38a1 (solute carrier family 38, member 1)
- Slco2b1 (solute carrier organic anion transporter family, member 2b1)
- Snx30 (sorting nexin family member 30)
- Sorbs3 (sorbin and SH3 domain containing 3)
- Srpx2 (sushi-repeat-containing protein, X-linked 2)
- Syncrip (synaptotagmin binding, cytoplasmic RNA interacting protein)
- Syt7 (synaptotagmin VII)
- Timp4 (tissue inhibitor of metalloproteinase 4)
- Tspan6 (tetraspanin 6)
- Twf2 (twinfilin actin binding protein 2)
- Ubn2 (ubinuclein 2)
- Wdr7 (WD repeat domain 7)
- Wnk3 (WNK lysine deficient protein kinase 3)
- Ypel2 (yippee like 2)
- Zbtb20 (zinc finger and BTB domain containing 20)
- Zfp827 (zinc finger protein 827)
